NADH dehydrogenase in Geotalea uraniireducens Rf4

Genome GCF_000016745.1 (Thermodesulfobacteriota); 14 of 15 orthologous groups present.

- NuoB, NADH:ubiquinone oxidoreductase 20 kD subunit (chain B) or related Fe-S oxidoreductase (COG0377; EC 7.1.1.2): GURA_RS01710 (WP_011937275.1, 793 aa), GURA_RS21575 (WP_011941017.1, 170 aa)
- NuoD, NADH:ubiquinone oxidoreductase 49 kD subunit (chain D) (COG0649; EC 7.1.1.2): GURA_RS01710 (WP_011937275.1, 793 aa), GURA_RS21565 (WP_011941015.1, 390 aa)
- NuoK, NADH:ubiquinone oxidoreductase subunit 11 or 4L (chain K) (COG0713; EC 7.1.1.2): GURA_RS01650 (WP_011937263.1, 102 aa), GURA_RS21530 (WP_011941008.1, 100 aa)
- NuoA, NADH:ubiquinone oxidoreductase subunit 3 (chain A) (COG0838; EC 7.1.1.2): GURA_RS01715 (WP_011937276.1, 145 aa), GURA_RS21580 (WP_011941018.1, 118 aa)
- NuoJ, NADH:ubiquinone oxidoreductase subunit 6 (chain J) (COG0839; EC 7.1.1.2): GURA_RS01655 (WP_011937264.1, 161 aa), GURA_RS21535 (WP_011941009.1, 168 aa)
- NuoC, NADH:ubiquinone oxidoreductase 27 kD subunit (chain C) (COG0852; EC 7.1.1.2): GURA_RS01710 (WP_011937275.1, 793 aa), GURA_RS04095 (WP_157046121.1, 128 aa), GURA_RS21570 (WP_041246211.1, 161 aa)
- NuoH, NADH:ubiquinone oxidoreductase subunit 1 (chain H) (COG1005; EC 7.1.1.2): GURA_RS01670 (WP_011937267.1, 329 aa), GURA_RS21545 (WP_011941011.1, 349 aa)
- NuoN, NADH:ubiquinone oxidoreductase subunit 2 (chain N) (COG1007; EC 7.1.1.2): GURA_RS01605 (WP_011937256.1, 469 aa), GURA_RS21515 (WP_011941005.1, 487 aa)
- NuoM, NADH:ubiquinone oxidoreductase subunit 4 (chain M) (COG1008; EC 7.1.1.2): GURA_RS01610 (WP_011937257.1, 493 aa), GURA_RS21520 (WP_011941006.1, 525 aa)
- NuoL, Membrane H+-translocase/NADH:ubiquinone oxidoreductase subunit 5 (chain L)/Multisubunit Na+/H+ antiporter, MnhA subunit (COG1009; EC 7.1.1.2): GURA_RS01645 (WP_011937262.1, 666 aa), GURA_RS13500 (WP_198134473.1, 637 aa), GURA_RS21525 (WP_011941007.1, 668 aa)
- NuoG, NADH dehydrogenase/NADH:ubiquinone oxidoreductase 75 kD subunit (chain G) (COG1034; EC 7.1.1.2): GURA_RS01675 (WP_011937268.1, 631 aa)
- NuoI, Formate hydrogenlyase subunit 6/NADH:ubiquinone oxidoreductase 23 kD subunit (chain I) (COG1143; EC 7.1.1.2): GURA_RS01660 (WP_011937265.1, 176 aa), GURA_RS04085 (WP_011937734.1, 143 aa), GURA_RS04485 (WP_011937816.1, 263 aa), GURA_RS06190 (WP_011938138.1, 441 aa), GURA_RS07785 (WP_011938440.1, 282 aa), GURA_RS07995 (WP_011938476.1, 431 aa), GURA_RS12280 (WP_011939284.1, 441 aa), GURA_RS12380 (WP_011939304.1, 303 aa), GURA_RS13485 (WP_011939502.1, 124 aa), GURA_RS21540 (WP_011941010.1, 132 aa), GURA_RS22575 (WP_011937413.1, 314 aa), GURA_RS23700 (WP_083764932.1, 55 aa), GURA_RS25155 (WP_011940736.1, 72 aa)
- NuoF, NADH:ubiquinone oxidoreductase, NADH-binding 51 kD subunit (chain F) (COG1894; EC 7.1.1.2): GURA_RS01690 (WP_041245657.1, 424 aa), GURA_RS18550 (WP_011940447.1, 672 aa), GURA_RS21555 (WP_011941013.1, 593 aa)
- NuoE, NADH:ubiquinone oxidoreductase 24 kD subunit (chain E) (COG1905; EC 7.1.1.2): GURA_RS01705 (WP_011937274.1, 157 aa), GURA_RS21560 (WP_011941014.1, 168 aa)
Not found in this genome: NDUFA12 (COG3761)
